Path2Models BMID000000140999: Phenylalanine metabolism
Organism: Glaciecola sp. (strain 4H-3-7+YE-5)
22 reactions and 40 genes.
The model assigns no subsystems; reactions are grouped by the KEGG pathway of their KEGG reaction, so a group may be only a fragment of its pathway. Arrows are two-way because the pipeline did not curate directions.

1. L-Phenylalanine:2-oxoglutarate aminotransferase (MNXR32168_i), EC 2.6.1.1, 2.6.1.24, 2.6.1.42, 2.6.1.5, 2.6.1.57, 2.6.1.58, 2.6.1.60, 2.6.1.7, 2.6.1.9
   2-oxoglutarate + L-phenylalanine <=> keto-phenylpyruvate + L-glutamate  (intracellular)
   Genes: Glaag_1441 or Glaag_0274 or MetaCyc_GH3Q_280_MONOMER
   KEGG R00694

2. Phenylpyruvate:oxygen oxidoreductase (hydroxylating,decarboxylating) (MNXR4405_i), EC 1.13.11.27
   CO(2) + (2-hydroxyphenyl)acetate <=> keto-phenylpyruvate + dioxygen  (intracellular)
   Genes: Glaag_1331 or MetaCyc_GH3Q_1367_MONOMER
   KEGG R01372

3. Phenethylamine:oxygen oxidoreductase (deaminating) (MNXR4149_i), EC 1.4.3.21, 1.4.3.22, 1.4.3.4, 1.4.3.6
   H2O + dioxygen + phenylethylamine <=> NH4(+) + hydrogen peroxide + phenylacetaldehyde  (intracellular)
   Genes: Glaag_1584 or Glaag_2298 or Glaag_2609
   KEGG R02613

4. L-phenylalanine:NAD+ oxidoreductase (deaminating) (MNXR7121_i), EC 1.4.1.20, 1.4.1.9
   H2O + NAD(+) + L-phenylalanine <=> H(+) + NADH(2-) + NH4(+) + keto-phenylpyruvate  (intracellular)
   Genes: Glaag_0274 or Glaag_1441
   KEGG R00688

5. trans-cinnamate,NADH:oxygen oxidoreductase (2,3-hydroxylating) (MNXR1169_i), EC 1.14.12.19
   H(+) + NADH(2-) + dioxygen + (2E)-3-phenylprop-2-enoate <=> (2E)-3-(cis-5,6-dihydroxycyclohexa-1,3-dien-1-yl)prop-2-enoate + NAD(+)  (intracellular)
   Genes: Glaag_0387 or Glaag_2451
   KEGG R06783

6. 3-phenylpropanoate,NADH:oxygen oxidoreductase (2,3-hydroxylating) (MNXR4410_i), EC 1.14.12.19
   H(+) + NADH(2-) + 3-phenylpropionate + dioxygen <=> 3-(cis-5,6-dihydroxycyclohexa-1,3-dienyl)propanoate + NAD(+)  (intracellular)
   Genes: Glaag_0387 or Glaag_2451
   KEGG R06782

7. (S)-3-hydroxyacyl-CoA:NAD+ oxidoreductase (MNXR60328_i), EC 1.1.1.157, 1.1.1.35
   H(+) + NADH(2-) + 3-oxoadipyl-CoA(5-) <=> 3-hydroxyadipyl-CoA + NAD(+)  (intracellular)
   Genes: Glaag_0392 or Glaag_2469 or Glaag_2668 or Glaag_4107 or MetaCyc_GH3Q_408_MONOMER or MetaCyc_GH3Q_2081_MONOMER or MetaCyc_GH3Q_2525_MONOMER or MetaCyc_GH3Q_3975_MONOMER
   KEGG R06941

8. (3S)-3-hydroxyacyl-CoA hydro-lyase (MNXR60329_i), EC 4.2.1.17
   H2O + 2,3-didehydroadipoyl-CoA <=> 3-hydroxyadipyl-CoA  (intracellular)
   Genes: Glaag_0658 or Glaag_3024 or Glaag_2668 or Glaag_4107
   KEGG R06942

9. acetaldehyde:NAD+ oxidoreductase (CoA-acetylating) (MNXR353_i), EC 1.2.1.10
   H(+) + NADH(2-) + acetyl-CoA(4-) <=> CoA + acetaldehyde + NAD(+)  (intracellular)
   Genes: MetaCyc_GH3Q_1569_MONOMER or MetaCyc_GH3Q_1718_MONOMER or MetaCyc_GH3Q_1912_MONOMER or MetaCyc_GH3Q_1950_MONOMER or MetaCyc_GH3Q_2076_MONOMER or MetaCyc_GH3Q_3905_MONOMER or MetaCyc_GH3Q_4234_MONOMER
   KEGG R00228

10. L-Phenylalanine:oxygen oxidoreductase (deaminating) (MNXR10200_i), EC 1.4.3.2
   H2O + dioxygen + L-phenylalanine <=> NH4(+) + keto-phenylpyruvate + hydrogen peroxide  (intracellular)
   Genes: Glaag_0274 or Glaag_1441
   KEGG R00689

11. D-Phenylalanine:2-oxoglutarate aminotransferase (MNXR14849_i), EC 2.6.1.21
   2-oxoglutarate + D-phenylalanine zwitterion <=> keto-phenylpyruvate + D-glutamate  (intracellular)
   Genes: Glaag_0266
   KEGG R01582

12. L-phenylalanine:pyruvate aminotransferase (MNXR8072_i), EC 2.6.1.58
   pyruvate + L-phenylalanine <=> keto-phenylpyruvate + L-alanine zwitterion  (intracellular)
   Genes: Glaag_0274 or Glaag_1441
   KEGG R00692

13. L-Phenylalanine,tetrahydrobiopterin:oxygen oxidoreductase (4-hydroxylating) (MNXR4243_i), EC 1.14.16.1
   5,6,7,8-tetrahydrobiopterin + dioxygen + L-phenylalanine <=> H2O + D-erythro-7,8-dihydrobiopterin + L-tyrosine zwitterion  (intracellular)
   Genes: Glaag_1329
   KEGG R01795

14. L-Phenylalanine:oxygen 2-oxidoreductase (decarboxylating) (MNXR59176_i), EC 1.11.1.21, 1.11.1.7
   dioxygen + L-phenylalanine <=> CO(2) + 2-phenylacetamide  (intracellular)
   Genes: Glaag_2294
   KEGG R00698

15. phenylacetyl-CoA:oxygen oxidoreductase (1,2-epoxidizing) (MNXR19040_i), EC 1.14.13.149
   H2O + 2-(1,2-epoxy-1,2-dihydrophenyl)acetyl-CoA + NADP(+) <=> H(+) + dioxygen + phenylacetyl-CoA(4-) + NADPH  (intracellular)
   KEGG R09838

16. Phenylacetate:CoA ligase (MNXR4073_i), EC 6.2.1.-, 6.2.1.30
   diphosphate(3-) + AMP + phenylacetyl-CoA(4-) <=> CoA + ATP + phenylacetate  (intracellular)
   Genes: Glaag_1530
   KEGG R02539

17. N-Benzoylglycine amidohydrolase (MNXR3787_i), EC 3.5.1.32
   benzoate + glycine <=> N-benzoylglycine + H2O  (intracellular)
   Genes: Glaag_2831
   KEGG R01424

18. 2-(1,2-epoxy-1,2-dihydrophenyl)acetyl-CoA isomerase (MNXR19039_i), EC 5.3.3.18
   oxepin-CoA <=> 2-(1,2-epoxy-1,2-dihydrophenyl)acetyl-CoA  (intracellular)
   Genes: Glaag_3793 or Glaag_3885 or MetaCyc_GH3Q_3963_MONOMER
   KEGG R09837

19. 2-oxepin-2(3H)-ylideneacetyl-CoA hydrolyase (MNXR61239_i), EC 3.7.1.16
   H2O + oxepin-CoA <=> 3-oxo-5,6-dehydrosuberyl-CoA semialdehyde  (intracellular)
   Genes: Glaag_3886 or MetaCyc_GH3Q_3964_MONOMER
   KEGG R09836

20. 3-oxo-5,6-dehydrosuberyl-CoA semialdehyde:NADP+ oxidoreductase (MNXR61234_i), EC 1.17.1.7
   H2O + 3-oxo-5,6-dehydrosuberyl-CoA semialdehyde + NADP(+) <=> 2 H(+) + 3-oxo-5,6-dehydrosuberyl-CoA + NADPH  (intracellular)
   Genes: Glaag_3886 or MetaCyc_GH3Q_3964_MONOMER
   KEGG R09820

21. R09839 (MNXR61240_i)
   CoA + 3-oxo-5,6-dehydrosuberyl-CoA <=> acetyl-CoA(4-) + 2,3-didehydroadipoyl-CoA  (intracellular)
   Genes: Glaag_3793 or Glaag_3885
   KEGG R09839

22. Succinyl-CoA:acetyl-CoA C-acyltransferase (MNXR209_i), EC 2.3.1.-, 2.3.1.16, 2.3.1.174
   CoA + 3-oxoadipyl-CoA(5-) <=> acetyl-CoA(4-) + succinyl-CoA(5-)  (intracellular)
   Genes: Glaag_0393 or Glaag_2669 or Glaag_4106
   KEGG R00829